Peptidoglycan recycling in Chelonobacter oris

Class: Cell wall biogenesis. Proteins placed by automatic annotation (unreviewed entries).

Member: anhydro-N-acetylmuramic acid kinase (EC 2.7.1.170). Genes: anmK (OA57_08970, A0A0A3APT2)
  1,6-anhydro-N-acetyl-beta-muramate + ATP + H2O = N-acetyl-D-muramate 6-phosphate + ADP + H(+) [RHEA:24952]
Member: N-acetylmuramic acid 6-phosphate etherase (EC 4.2.1.126). Genes: murQ (OA57_08870, A0A0A3APS2)
  N-acetyl-D-muramate 6-phosphate + H2O = N-acetyl-D-glucosamine 6-phosphate + (R)-lactate [RHEA:26410]
Member: UDP-N-acetylmuramate L-alanyl-gamma-D-glutamyl-meso-2,6-diaminoheptanedioate ligase (EC 6.3.2.45). Genes: mpl (OA57_11295, A0A0A3B7C4)
  UDP-N-acetyl-alpha-D-muramate + L-alanyl-gamma-D-glutamyl-meso-2,6-diaminopimelate + ATP = UDP-N-acetyl-alpha-D-muramoyl-L-alanyl-gamma-D-glutamyl-meso-2,6-diaminopimelate + ADP + phosphate + H(+) [RHEA:29563]
Other members. Genes: nagZ (OA57_09135, A0A0A3AKE3)
